Gluconeogenesis in Thermoplasma acidophilum DSM 1728

Class: Carbohydrate biosynthesis. Proteins placed by automatic annotation (unreviewed entries).

Member: fructose-bisphosphatase (EC 3.1.3.11); fructose-bisphosphate aldolase (EC 4.1.2.13). Genes: fbp (Ta1428, Q9HIB3)
  beta-D-fructose 1,6-bisphosphate + H2O = beta-D-fructose 6-phosphate + phosphate [RHEA:11064]
  beta-D-fructose 1,6-bisphosphate = D-glyceraldehyde 3-phosphate + dihydroxyacetone phosphate [RHEA:14729]
